Cell cycle organisation > mitosis and meiosis > sister chromatid separation > cohesin regulator complex > component SMC1/TTN8
Sequoiadendron giganteum, MapMan bin assignment (PLAZA 5.0)

Identifier: 13.3.4.1.1
Parent bin: Cell cycle organisation > mitosis and meiosis > sister chromatid separation > cohesin regulator complex

Genes assigned to this bin (1):
- SEGI_02214
